# Solute transport > channels > VIC superfamily > cation channel (DMI1)

Organism: Magnolia biondii
Source: MapMan bin assignment (PLAZA 5.0)

Genes assigned to this bin (5):
- MBI04_g06839_MAGBIO
- MBI07_g11510_MAGBIO
- MBI07_g33480_MAGBIO
- MBI07_g34960_MAGBIO
- MBI07_g34961_MAGBIO

Identifier: 24.3.2.5
Parent bin: Solute transport > channels > VIC superfamily
